# Protein homeostasis > proteolysis > serine peptidase activities > LON-type ATP-dependent protease activities > protease *(LON6)

Organism: Solanum tuberosum
Source: MapMan bin assignment (Mercator4 v7, UniTato)

Genes assigned to this bin (1):
- Soltu.DM.03G029850

Identifier: 19.3.2.4.4
Parent bin: Protein homeostasis > proteolysis > serine peptidase activities > LON-type ATP-dependent protease activities
